A KEGG organism pathway
Organism: Streptomyces flavofungini (Prokaryotes > Bacteria > Actinomycetota > Streptomyces)
Projected from a reference pathway through KEGG orthologs, so not all of it need apply to this organism.

## Genes
  QUY26_11915: MraY family glycosyltransferase [K02851; EC 2.7.8.33, 2.7.8.35]

The pathway described above: O-Antigen repeat unit biosynthesis - Streptomyces flavofungini
KEGG pathway sfp00542
Class: Metabolism > Glycan biosynthesis and metabolism
